Organism: Intestinimonas butyriciproducens AF211, genome GCF_001454945.1 (Clostridia); 6 of 6 orthologous groups of one pathway present.

- RnfA, Na+-translocating ferredoxin:NAD+ oxidoreductase RNF, RnfA subunit (COG4657; EC 7.2.1.2): IB211_RS03195 (WP_033117456.1, 197 aa)
  2 reduced [2Fe-2S]-[ferredoxin] + Na(+)(in) + NAD(+) + H(+) = 2 oxidized [2Fe-2S]-[ferredoxin] + Na(+)(out) + NADH
- RnfB, Na+-translocating ferredoxin:NAD+ oxidoreductase RNF, RnfB subunit (COG2878; EC 7.2.1.2): IB211_RS03200 (WP_082635992.1, 326 aa)
  2 reduced [2Fe-2S]-[ferredoxin] + Na(+)(in) + NAD(+) + H(+) = 2 oxidized [2Fe-2S]-[ferredoxin] + Na(+)(out) + NADH
- RnfC, Na+-translocating ferredoxin:NAD+ oxidoreductase  RNF, RnfC subunit (COG4656; EC 7.2.1.2): IB211_RS03175 (WP_058117097.1, 447 aa), IB211_RS09430 (WP_058117928.1, 441 aa), IB211_RS15295 (WP_058118624.1, 253 aa)
  2 reduced [2Fe-2S]-[ferredoxin] + Na(+)(in) + NAD(+) + H(+) = 2 oxidized [2Fe-2S]-[ferredoxin] + Na(+)(out) + NADH
- RnfD, Na+-translocating ferredoxin:NAD+ oxidoreductase  RNF, RnfD subunit (COG4658; EC 7.2.1.2): IB211_RS03180 (WP_058117098.1, 345 aa)
  2 reduced [2Fe-2S]-[ferredoxin] + Na(+)(in) + NAD(+) + H(+) = 2 oxidized [2Fe-2S]-[ferredoxin] + Na(+)(out) + NADH
- RnfE, Na+-translocating ferredoxin:NAD+ oxidoreductase  RNF, RnfE subunit (COG4660; EC 7.2.1.2): IB211_RS03190 (WP_033117457.1, 214 aa)
  2 reduced [2Fe-2S]-[ferredoxin] + Na(+)(in) + NAD(+) + H(+) = 2 oxidized [2Fe-2S]-[ferredoxin] + Na(+)(out) + NADH
- RnfG, Na+-translocating ferredoxin:NAD+ oxidoreductase RNF, RnfG subunit (COG4659; EC 7.2.1.2): IB211_RS03185 (WP_058117099.1, 184 aa)
  2 reduced [2Fe-2S]-[ferredoxin] + Na(+)(in) + NAD(+) + H(+) = 2 oxidized [2Fe-2S]-[ferredoxin] + Na(+)(out) + NADH

Pathway or system: Na+-translocating Fd:NADH oxidoreductase.
